Flagellar assembly - Levilactobacillus koreensis
KEGG pathway lko02040
Organism: Levilactobacillus koreensis (Prokaryotes > Bacteria > Bacilli > Levilactobacillus)
Genes are placed on KEGG's reference pathway by orthology. The organism may not use every step.
Class: Cellular Processes > Cell motility

[Genes]
ABN16_11420: amino acid ABC transporter substrate-binding protein [K02424]
ABN16_12255: RNA polymerase sigma factor RpoD [K03086]
